Organism: Xenopus tropicalis

Receptors in cell-cell communication lists:
1. cadm3: listed by ConnectomeDB2025; inferred from the human pair; PMID 15741237
2. fgfr1: listed by ConnectomeDB2025; inferred from the human pair; PMID 22955284
3. [this ligand]: listed by ConnectomeDB2025; inferred from the human pair; PMID 12011057
4. nectin3: listed by ConnectomeDB2025; inferred from the human pair; PMID 11544254, 12011057
5. nectin4 (Nectin-4): listed by ConnectomeDB2025; inferred from the human pair; PMID 11544254, 12011057

Ligand: nectin1